Organism: Arabidopsis thaliana
Source: MapMan bin assignment (PLAZA 5.0)

Phase (14):
AT1G64190 AT3G02360 AT5G41670 EMB2024 G6PD1 G6PD2 G6PD3 G6PD4 G6PD5 G6PD6 PGL1 PGL2 PGL4 PGL5

Phase (8):
AT1G63290, AT2G45290, AT3G01850, AT3G60750, EMB3119, RPI2, RSW10, TRA2

MapMan bin: Carbohydrate metabolism > oxidative pentose phosphate pathway
Identifier: 3.9
Parent bin: Carbohydrate metabolism
Child terms with annotated genes: Carbohydrate metabolism > oxidative pentose phosphate pathway > oxidative phase (14); Carbohydrate metabolism > oxidative pentose phosphate pathway > non-oxidative phase (8)
